Organism: Legionella hackeliae. Proteins placed by automatic annotation (unreviewed entries).

Sub-pathway: L-tryptophan from chorismate
Step 1 of 5: anthranilate synthase (EC 4.1.3.27). Genes: trpE(G (LHA_1421, A0A0A8UUK4)
  chorismate + L-glutamine = anthranilate + pyruvate + L-glutamate + H(+) [RHEA:21732]
Step 2 of 5: anthranilate phosphoribosyltransferase (EC 2.4.2.18). Genes: trpD (LHA_2108, A0A0A8UVP0)
  N-(5-phospho-beta-D-ribosyl)anthranilate + diphosphate = 5-phospho-alpha-D-ribose 1-diphosphate + anthranilate [RHEA:11768]
Step 3 of 5: phosphoribosylanthranilate isomerase (EC 5.3.1.24). Genes: trpF (LHA_1918, A0A0A8UQ01)
  N-(5-phospho-beta-D-ribosyl)anthranilate = 1-(2-carboxyphenylamino)-1-deoxy-D-ribulose 5-phosphate [RHEA:21540]
Step 4 of 5: indole-3-glycerol-phosphate synthase (EC 4.1.1.48). Genes: trpC (LHA_2109, A0A0A8UR03)
  1-(2-carboxyphenylamino)-1-deoxy-D-ribulose 5-phosphate + H(+) = (1S,2R)-1-C-(indol-3-yl)glycerol 3-phosphate + CO2 + H2O [RHEA:23476]
Step 5 of 5: tryptophan synthase (EC 4.2.1.20). Genes: trpA (LHA_1916, A0A0A8UQC3), trpB (LHA_1917, A0A0A8UVZ9)
  (1S,2R)-1-C-(indol-3-yl)glycerol 3-phosphate + L-serine = D-glyceraldehyde 3-phosphate + L-tryptophan + H2O [RHEA:10532]

Pathway: L-tryptophan biosynthesis (amino-acid biosynthesis) in Legionella hackeliae.
